Organism: Caloramator quimbayensis. Proteins placed by automatic annotation (unreviewed entries).

Member: N-acetylglucosaminyldiphosphoundecaprenol N-acetyl-beta-D-mannosaminyltransferase (EC 2.4.1.187). Genes: SAMN05443428_103135 (A0A1T4WTG7)
  UDP-N-acetyl-alpha-D-mannosamine + N-acetyl-alpha-D-glucosaminyl-di-trans,octa-cis-undecaprenyl diphosphate = N-acetyl-beta-D-mannosaminyl-(1->4)-N-acetyl-alpha-D-glucosaminyl di-trans,octa-cis-undecaprenyl diphosphate + UDP + H(+) [RHEA:16053]

Pathway: teichoic acid biosynthesis (cell wall biogenesis) in Caloramator quimbayensis.
